Organism: Chelatococcus caeni. Proteins placed by automatic annotation (unreviewed entries).

Sub-pathway: L-cysteine from L-serine
Step 1 of 2: serine O-acetyltransferase (EC 2.3.1.30). Genes: GGR16_002770 (A0A840C472)
  L-serine + acetyl-CoA = O-acetyl-L-serine + CoA [RHEA:24560]

Pathway: L-cysteine biosynthesis (amino-acid biosynthesis) in Chelatococcus caeni.
